Regulatory network of nutrient accumulation

Organism: Arachis ipaensis
Source: Plant Reactome R-AIP-9626305

Inferred computationally, by protein orthology, from the curated rice pathway; names of forms and residue numbers follow that pathway's proteins.

Parent pathway: Seed development
Contains the pathways:
- Starch biosynthesis

Steps (the source gives no order; links and order are inferred where one step's product is used by another):

Step 1: Physical interaction of GPA3 with VPS9A
Reaction: Araip.XS8K8 [trans-Golgi network membrane] + Araip.ZKI33 [cytosol] → GPA3-VPS9a complex [trans-Golgi network membrane]
Where:
  GPA3-VPS9a complex = complex of Araip.XS8K8, Araip.ZKI33
Followed by: step 2, step 3

Step 2: Conversion of Rab5a:GDP into Rab5a:GTP
Reaction: Rab5a:GDP [Golgi-associated vesicle] + GTP [cytosol] → Rab5a:GTP [Golgi-associated vesicle] + GDP [cytosol]
Activators (+): GPA3-VPS9a complex [trans-Golgi network membrane]
Where:
  Rab5a:GDP = complex of Homologues of Rab5a, GDP
  Homologues of Rab5a = any of Araip.LY692, Araip.G4FYK
  Rab5a:GTP = complex of Homologues of Rab5a, GTP
Followed by: step 3

Step 3: Physical interaction of GPA3 with Rab5a via VPS9a
Reaction: GPA3-VPS9a complex [trans-Golgi network membrane] + Rab5a:GTP [Golgi-associated vesicle] → GPA3-VPS9a-Rab5a:GTP [Golgi-associated vesicle]
Where:
  GPA3-VPS9a-Rab5a:GTP = complex of GPA3-VPS9a complex, Rab5a:GTP

Step 4: Synthesis of highly branched alpha-glucan
Reaction: a 1,4-alpha-D-glucan → a 1,4-alpha-D-glucan
Takes place in: plastid stroma
Catalysed by: Homologues of SBE1, 1,4-alpha-glucan branching enzyme activity (EC 2.4.1.18)
Where:
  a 1,4-alpha-D-glucan = (1->4)-alpha-D-glucan
  Homologues of SBE1 = any of Araip.T0LEM, Araip.EDV8G, Araip.H7WTN
Followed by: step 7, step 5

Step 5: Synthesis of amylose
Reaction: ADP-alpha-D-glucose + a 1,4-alpha-D-glucan → ADP + amylose
Takes place in: plastid stroma
Catalysed by: Homologues of WAXY, alpha-1,4-glucan glucosyltransferase (NDP-glucose donor) activity (EC 2.4.1.242)
Where:
  ADP-alpha-D-glucose = ADP alpha-D-glucoside
  Homologues of WAXY = any of Araip.T7YD7, Araip.37A6I
Followed by: step 6

Step 6: Conversion of amylose to amylopectin
Reaction: amylose → amylopectin
Takes place in: plastid stroma

Step 7: Synthesis of amylopectin
Reaction: a 1,4-alpha-D-glucan → amylopectin
Takes place in: plastid stroma
Catalysed by: Araip.Q8QU5, isoamylase activity (EC 3.2.1.68)

Members (sub-pathways included) (22): Araip.2D5JR, Araip.37A6I, Araip.59R5M, Araip.68K5U, Araip.7YZ85, Araip.AJZ7U, Araip.DDD6V, Araip.E514L, Araip.EDV8G, Araip.G4FYK, Araip.H7WTN, Araip.HYG6U, Araip.KM2FA, Araip.LY692, Araip.MIM63, Araip.Q8QU5, Araip.T0LEM, Araip.T7YD7, Araip.V919Q, Araip.X5LQU, Araip.XS8K8, Araip.ZKI33